D-alanine biosynthesis in Oscillibacter hominis

Class: Amino-acid biosynthesis. Proteins placed by automatic annotation (unreviewed entries).

Sub-pathway: D-alanine from L-alanine
Step 1 of 1: alanine racemase (EC 5.1.1.1). Genes: alr (H8790_07090, A0A7G9B871)
  L-alanine = D-alanine [RHEA:20249]
